A KEGG organism pathway
Organism: Candidatus Fukatsuia symbiotica (Prokaryotes > Bacteria > Enterobacteria > Fukatsuia)
Derived from the reference map by orthology, which does not show that the pathway is active here.

Genes:
  gap (CCS41_00805): type I glyceraldehyde-3-phosphate dehydrogenase [K00134; EC 1.2.1.12]
  CCS41_05050: EscF/YscF/HrpA family type III secretion system needle major subunit [K03221]
  CCS41_09005: EscF/YscF/HrpA family type III secretion system needle major subunit [K03221]
  CCS41_09010: hypothetical protein [K22487]

The pathway described above: Pathogenic Escherichia coli infection - Candidatus Fukatsuia symbiotica
KEGG pathway fsm05130
Class: Human Diseases > Infectious disease: bacterial

Enteropathogenic E. coli (EPEC) and enterohemorrhagic E. coli (EHEC) are closely related pathogenic strains of Escherichia coli. The hallmark of EPEC/EHEC infections is induction of attaching and effacing (A/E) lesions that damage intestinal epithelial cells. The capacity to form A/E lesions is encoded mainly by the locus of enterocyte effacement (LEE) pathogenicity island. Tir, Map, EspF, EspG are known LEE-encoded effector proteins secreted via the type III secretion system, which is also LEE-encoded, into the host cell. EPEC and EHEC Tir's link the extracellular bacterium to the cell cytoskeleton. Map and EspF are involved in mitochondrion membrane permeabilization. EspG interacts with tubulins and stimulates microtubule destabilization. LEE-encoded adhesin or intimin (Eae) is exported via the general secretory pathway to the periplasm, where it is inserted into the outer membrane. In addition to Tir, two potential host cell-carried intimin receptors, beta1 integrin (ITGB1) and nucleolin (NCL), have so far been identified. The distinguishing feature of EHEC is the elaboration of Shiga-like toxin (Stx). Stx cleaves ribosomal RNA, thereby disrupting protein synthesis and killing the intoxicated epithelial or endothelial cells.
